EMBL GEMs Moraxella caviae CCUG 355: Methionine Metabolism
Organism: Moraxella caviae CCUG 355
10 reactions and 10 genes.
The model file names no subsystems; reactions are grouped by the subsystem or pathway that their identifiers have in BiGG, VMH, KEGG or MetaCyc, so a group may be only a fragment of its pathway.

reaction | equation | compartment | EC | gene rule | PMID
AHCi: Adenosylhomocysteinase | S-Adenosyl-L-homocysteine + H2O <=> Adenosine + L-Homocysteine | cytosol | 3.3.1.1 | WP_078277356.1 | -
METS: Methionine synthase | 5-Methyltetrahydrofolate + L-Homocysteine => H+ + L-Methionine + 5,6,7,8-Tetrahydrofolate | cytosol | 2.1.1.13 | WP_078275518.1 or WP_078275683.1 or WP_078276529.1 | -
METAT: Methionine adenosyltransferase | ATP + H2O + L-Methionine => S-Adenosyl-L-methionine + Phosphate + Diphosphate | cytosol | 2.5.1.6 | WP_078277383.1 | -
METOX1s: Methionine oxidation (spontaneous) | Hydrogen peroxide + L-Methionine => H2O + L-Methionine Sulfoxide | cytosol | - | none (spontaneous) | -
METSOXR1: L-methionine-S-oxide reductase | L-Methionine Sulfoxide + Reduced thioredoxin => H2O + L-Methionine + Oxidized thioredoxin | cytosol | 1.8.4.14 | WP_078276041.1 or (WP_078276041.1 and WP_078276659.1) | -
METOX2s: Methionine oxidation 2 (spontaneous) | Hydrogen peroxide + L-Methionine => H2O + L-methionine-R-sulfoxide | cytosol | - | none (spontaneous) | -
METSOXR2: L-methionine-R-sulfoxide reductase | L-methionine-R-sulfoxide + Reduced thioredoxin => H2O + L-Methionine + Oxidized thioredoxin | cytosol | 1.8.4.14 | WP_078276041.1 or WP_078276308.1 or (WP_078276308.1 and WP_078276659.1) | -
METS_1: METS | 5-Methyltetrahydrofolate + L-Homocysteine => L-Methionine + 5,6,7,8-Tetrahydrofolate | cytosol | 2.1.1.13 | WP_078275518.1 or WP_078276529.1 | -
HSERTA: Homoserine O trans acetylase | Acetyl-CoA + L-Homoserine <=> CoA + O Acetyl L homoserine | cytosol | 2.3.1.31 | WP_078275507.1 and WP_078275508.1 | -
AHSERL2: O acetylhomoserine  thiol  lyase | Hydrogen sulfide + O Acetyl L homoserine => Acetate + H+ + L-Homocysteine | cytosol | 2.5.1.49 | - | -